Cellular respiration > tricarboxylic acid cycle > succinate dehydrogenase complex > assembly > assembly factor (SDHAF4)
Trochodendron aralioides, MapMan bin assignment (PLAZA 5.0)

Identifier: 2.3.6.2.2
Parent bin: Cellular respiration > tricarboxylic acid cycle > succinate dehydrogenase complex > assembly

Genes assigned to this bin (3):
- TAR375G0672
- TAR629G0302
- TAR629G2746
